Organism: Methanolobus zinderi. Proteins placed by automatic annotation (unreviewed entries).

Sub-pathway: L-seryl-tRNA(Sec) from L-serine and tRNA(Sec)
Step 1 of 1: serine--tRNA ligase (EC 6.1.1.11). Genes: serS (HWN40_09310, A0A7D5I616)
  tRNA(Ser) + L-serine + ATP = L-seryl-tRNA(Ser) + AMP + diphosphate + H(+) [RHEA:12292]
  tRNA(Sec) + L-serine + ATP = L-seryl-tRNA(Sec) + AMP + diphosphate + H(+) [RHEA:42580]

Pathway: selenocysteinyl-tRNA(Sec) biosynthesis (aminoacyl-trna biosynthesis) in Methanolobus zinderi.
